Isopentenyl diphosphate biosynthesis via DXP pathway in Frateuria terrea

Class: Isoprenoid biosynthesis. Proteins placed by automatic annotation (unreviewed entries).

Sub-pathway: isopentenyl diphosphate from 1-deoxy-D-xylulose 5-phosphate
Step 1 of 6: 1-deoxy-D-xylulose-5-phosphate reductoisomerase (EC 1.1.1.267). Genes: dxr (SAMN04487997_0954, A0A1H6RA80)
  2-C-methyl-D-erythritol 4-phosphate + NADP(+) = 1-deoxy-D-xylulose 5-phosphate + NADPH + H(+) [RHEA:13717]
Step 2 of 6: 2-C-methyl-D-erythritol 4-phosphate cytidylyltransferase (EC 2.7.7.60). Genes: ispD (SAMN04487997_1787, A0A1H6U8V5)
  2-C-methyl-D-erythritol 4-phosphate + CTP + H(+) = 4-CDP-2-C-methyl-D-erythritol + diphosphate [RHEA:13429]
Step 3 of 6: 4-(cytidine 5'-diphospho)-2-C-methyl-D-erythritol kinase (EC 2.7.1.148). Genes: ispE (SAMN04487997_2526, A0A1H6W0F0)
  4-CDP-2-C-methyl-D-erythritol + ATP = 4-CDP-2-C-methyl-D-erythritol 2-phosphate + ADP + H(+) [RHEA:18437]
Step 4 of 6: 2-C-methyl-D-erythritol 2,4-cyclodiphosphate synthase (EC 4.6.1.12). Genes: ispF (SAMN04487997_1788, A0A1H6TZU2)
  4-CDP-2-C-methyl-D-erythritol 2-phosphate = 2-C-methyl-D-erythritol 2,4-cyclic diphosphate + CMP [RHEA:23864]
Step 5 of 6: (E)-4-hydroxy-3-methylbut-2-enyl-diphosphate synthase (flavodoxin) (EC 1.17.7.3). Genes: ispG (SAMN04487997_0341, A0A1H6QFK2)
  (2E)-4-hydroxy-3-methylbut-2-enyl diphosphate + oxidized [flavodoxin] + H2O + 2 H(+) = 2-C-methyl-D-erythritol 2,4-cyclic diphosphate + reduced [flavodoxin] [RHEA:43604]
Step 6 of 6: 4-hydroxy-3-methylbut-2-enyl diphosphate reductase (EC 1.17.7.4). Genes: ispH (SAMN04487997_3206, A0A1H6Y8R0)
  isopentenyl diphosphate + 2 oxidized [2Fe-2S]-[ferredoxin] + H2O = (2E)-4-hydroxy-3-methylbut-2-enyl diphosphate + 2 reduced [2Fe-2S]-[ferredoxin] + 2 H(+) [RHEA:24488]
  dimethylallyl diphosphate + 2 oxidized [2Fe-2S]-[ferredoxin] + H2O = (2E)-4-hydroxy-3-methylbut-2-enyl diphosphate + 2 reduced [2Fe-2S]-[ferredoxin] + 2 H(+) [RHEA:24825]
